Organism: Pontibacter flavimaris. Proteins placed by automatic annotation (unreviewed entries).

Sub-pathway: L-cysteine from L-serine
Step 2 of 2: cysteine synthase (EC 2.5.1.47). Genes: cysM (A3841_18730, A0A1Q5PDM7)
  O-acetyl-L-serine + hydrogen sulfide = L-cysteine + acetate [RHEA:14829]

Pathway: L-cysteine biosynthesis (amino-acid biosynthesis) in Pontibacter flavimaris.
